Nicotinate and nicotinamide metabolism in Staphylothermus hellenicus DSM 12710
Subsystem of KBase model GCF_000092465.1, a genome-scale metabolic model of Staphylothermus hellenicus DSM 12710. It holds 10 reactions and 7 genes.
The model file names no subsystems; reactions are grouped by the subsystem or pathway that their identifiers have in BiGG, VMH, KEGG or MetaCyc, so a group may be only a fragment of its pathway.

1. N-Ribosylnicotinamide:orthophosphate ribosyltransferase, EC 2.4.2.1
   Phosphate + N-Ribosylnicotinamide <=> H+ + Nicotinamide + Ribose 1-phosphate  (cytosol)
   Genes: SHELL_RS01425 or SHELL_RS00495

2. Nicotinate D-ribonucleoside:orthophosphate ribosyltransferase, EC 2.4.2.1
   Phosphate + Nicotinate D-ribonucleoside <=> H+ + Niacin + Ribose 1-phosphate  (cytosol)
   Genes: SHELL_RS01425

3. Nicotinate D-ribonucleotide:diphosphate phosphoribosyltransferase, EC 2.4.2.11
   PPi + Nicotinate ribonucleotide <=> PRPP + Niacin  (cytosol)
   Genes: SHELL_RS01725

4. Nicotinate-nucleotide:pyrophosphate phosphoribosyltransferase (carboxylating), EC 2.4.2.19
   H+ + PRPP + Quinolinate => CO2 + PPi + Nicotinate ribonucleotide  (cytosol)

5. Deamino-NAD+ nucleotidohydrolase, EC 3.6.1.22, 3.6.1.9
   AMP + 2 H+ + Nicotinate ribonucleotide => H2O + Deamido-NAD  (cytosol)

6. deamido-NAD+:ammonia ligase (AMP-forming), EC 6.3.1.5, 6.3.5.1
   ATP + NH3 + Deamido-NAD => NAD + PPi + AMP + 2 H+  (cytosol)
   Genes: SHELL_RS05525

7. ATP:nicotinamide-nucleotide adenylyltransferase, EC 2.7.7.1, 2.7.7.18
   ATP + Nicotinamide ribonucleotide <=> NAD + PPi  (cytosol)
   Genes: SHELL_RS07515 and SHELL_RS04645

8. ATP:NAD+ 2'-phosphotransferase, EC 2.7.1.23
   ATP + NAD <=> NADP + ADP + H+  (cytosol)
   Genes: SHELL_RS00345

9. L-aspartate:oxygen oxidoreductase, EC 1.4.3.16
   O2 + L-Aspartate => H2O2 + H+ + Iminoaspartate  (cytosol)

10. glycerone phosphate:iminosuccinate alkyltransferase (cyclizing), EC 2.5.1.72
   Glycerone-phosphate + Iminoaspartate => 2 H2O + Phosphate + Quinolinate  (cytosol)